Phytohormone action > abscisic acid > biosynthesis > xanthoxin oxidase molybdopterin sulfurase (ABA3)
Gossypium hirsutum, MapMan bin assignment (PLAZA 5.0)

Identifier: 11.1.1.6
Parent bin: Phytohormone action > abscisic acid > biosynthesis

Genes assigned to this bin (2):
- Gohir.D01G027500
- Gohir.A01G039700
